D-glucarate degradation in Asticcacaulis biprosthecium C19

Class: Carbohydrate acid metabolism. Proteins placed by automatic annotation (unreviewed entries).

Sub-pathway: 2,5-dioxopentanoate from D-glucarate
Step 2 of 2: 5-dehydro-4-deoxyglucarate dehydratase (EC 4.2.1.41). Genes: kdgD (ABI_02640, F4QIS3)
  5-dehydro-4-deoxy-D-glucarate + H(+) = 2,5-dioxopentanoate + CO2 + H2O [RHEA:24608]
